Organism: Leptothrix ochracea L12. Proteins placed by automatic annotation (unreviewed entries).

Sub-pathway: L-valine from pyruvate
Step 1 of 4: acetolactate synthase (EC 2.2.1.6). Genes: LepocDRAFT_00000830 (I4Z564), LepocDRAFT_00000820 (U5FCE6)
  2 pyruvate + H(+) = (2S)-2-acetolactate + CO2 [RHEA:25249]
Step 2 of 4: ketol-acid reductoisomerase (NADP(+)) (EC 1.1.1.86); ketol-acid reductoisomerase [NAD(P)(+)] (EC 1.1.1.383). Genes: ilvC (LepocDRAFT_00000840, I4Z565)
  (2R)-2,3-dihydroxy-3-methylbutanoate + NADP(+) = (2S)-2-acetolactate + NADPH + H(+) [RHEA:22068]
  (2R,3R)-2,3-dihydroxy-3-methylpentanoate + NADP(+) = (S)-2-ethyl-2-hydroxy-3-oxobutanoate + NADPH + H(+) [RHEA:13493]

Pathway: L-valine biosynthesis (amino-acid biosynthesis) in Leptothrix ochracea L12.
